Terpenoid backbone biosynthesis - Desulfobacula toluolica
KEGG pathway dto00900
Organism: Desulfobacula toluolica (Prokaryotes > Bacteria > Thermodesulfobacteriota > Desulfobacula)
The steps and any description are KEGG's general ones. This genome's genes are matched to them by orthology.
Class: Metabolism > Metabolism of terpenoids and polyketides

## C10-C20 isoprenoid biosynthesis, bacteria (module M00364, complete in this genome)
(1) Dimethylallyl diphosphate + Isopentenyl diphosphate => Geranyl diphosphate. Dimethylallyl diphosphate + Isopentenyl diphosphate <=> Diphosphate + Geranyl diphosphate (R01658, EC 2.5.1.1). Catalysed by geranylgeranyl diphosphate synthase, type II: ispA (TOL2_C19800).
(2) Geranyl diphosphate + Isopentenyl diphosphate => trans,trans-Farnesyl diphosphate. Geranyl diphosphate + Isopentenyl diphosphate <=> Diphosphate + trans,trans-Farnesyl diphosphate (R02003, EC 2.5.1.10). Catalysed by geranylgeranyl diphosphate synthase, type II: ispA.
(3) trans,trans-Farnesyl diphosphate + Isopentenyl diphosphate => Geranylgeranyl diphosphate. trans,trans-Farnesyl diphosphate + Isopentenyl diphosphate <=> Diphosphate + Geranylgeranyl diphosphate (R02061, EC 2.5.1.29). Catalysed by geranylgeranyl diphosphate synthase, type II: ispA.

## C5 isoprenoid biosynthesis, non-mevalonate pathway (module M00096, partly present)
(1) D-Glyceraldehyde 3-phosphate + Pyruvate <=> 1-Deoxy-D-xylulose 5-phosphate. Pyruvate + D-Glyceraldehyde 3-phosphate <=> 1-Deoxy-D-xylulose 5-phosphate + CO2 (R05636, EC 2.2.1.7). Catalysed by 1-deoxy-D-xylulose-5-phosphate synthase: dxs (TOL2_C19810).
(2) 1-Deoxy-D-xylulose 5-phosphate => 2-C-Methyl-D-erythritol 4-phosphate. 2-C-Methyl-D-erythritol 4-phosphate + NADP+ <=> 1-Deoxy-D-xylulose 5-phosphate + NADPH + H+ (R05688, EC 1.1.1.267). Catalysed by 1-deoxy-D-xylulose-5-phosphate reductoisomerase: dxr (TOL2_C16410).
(3) 2-C-Methyl-D-erythritol 4-phosphate => 4-(Cytidine 5'-diphospho)-2-C-methyl-D-erythritol. 2-C-Methyl-D-erythritol 4-phosphate + CTP <=> 4-(Cytidine 5'-diphospho)-2-C-methyl-D-erythritol + Diphosphate (R05633, EC 2.7.7.60). Catalysed by 2-C-methyl-D-erythritol 4-phosphate cytidylyltransferase: ispD (TOL2_C23520).
(4) 4-(Cytidine 5'-diphospho)-2-C-methyl-D-erythritol => 2-Phospho-4-(cytidine 5'-diphospho)-2-C-methyl-D-erythritol. 4-(Cytidine 5'-diphospho)-2-C-methyl-D-erythritol + ATP <=> 2-Phospho-4-(cytidine 5'-diphospho)-2-C-methyl-D-erythritol + ADP (R05634, EC 2.7.1.148). Catalysed by 4-diphosphocytidyl-2-C-methyl-D-erythritol kinase: ispE (TOL2_C11930).
(5) 2-Phospho-4-(cytidine 5'-diphospho)-2-C-methyl-D-erythritol => 2-C-Methyl-D-erythritol 2,4-cyclodiphosphate. 2-Phospho-4-(cytidine 5'-diphospho)-2-C-methyl-D-erythritol <=> 2-C-Methyl-D-erythritol 2,4-cyclodiphosphate + CMP (R05637, EC 4.6.1.12). Catalysed by 2-C-methyl-D-erythritol 2,4-cyclodiphosphate synthase: ispF (TOL2_C10980).
(6) 2-C-Methyl-D-erythritol 2,4-cyclodiphosphate => 1-Hydroxy-2-methyl-2-butenyl 4-diphosphate. 2-C-Methyl-D-erythritol 2,4-cyclodiphosphate + 2 Reduced ferredoxin <=> 1-Hydroxy-2-methyl-2-butenyl 4-diphosphate + H2O + 2 Oxidized ferredoxin (R08689, EC 1.17.7.1). Catalysed by (E)-4-hydroxy-3-methylbut-2-enyl-diphosphate synthase: ispG (TOL2_C39940). Alternatively: 1-Hydroxy-2-methyl-2-butenyl 4-diphosphate + H2O + Oxidized flavodoxin <=> 2-C-Methyl-D-erythritol 2,4-cyclodiphosphate + Reduced flavodoxin (R10859, EC 1.17.7.3). Catalysed by (E)-4-hydroxy-3-methylbut-2-enyl-diphosphate synthase: ispG.
(7) 1-Hydroxy-2-methyl-2-butenyl 4-diphosphate => Isopentenyl diphosphate. Reaction R05884. No gene is listed for this step.
(8) Isopentenyl diphosphate <=> Dimethylallyl diphosphate (R01123, EC 5.3.3.2). Catalysed by isopentenyl-diphosphate Delta-isomerase: idi (TOL2_C15920), idi2 (TOL2_C27020), idi3 (TOL2_C27190), idi4 (TOL2_C27390), idi5 (TOL2_C27580), idi6 (TOL2_C27790).

## Further reactions
- Acetyl-CoA <=> Acetoacetyl-CoA. 2 Acetyl-CoA <=> CoA + Acetoacetyl-CoA (R00238, EC 2.3.1.9). Catalysed by acetyl-CoA C-acetyltransferase: atoB (TOL2_C06770), TOL2_C11420, thlA (TOL2_C35070).
- trans-Anhydromevalonate 5-phosphate => Isopentenyl phosphate. trans-Anhydromevalonate 5-phosphate <=> Isopentenyl phosphate + CO2 (R12895, EC 4.1.1.126). Catalysed by flavin prenyltransferase: ppcY (TOL2_C16030), ubiX (TOL2_C26850), ubiX2 (TOL2_C27040), ubiX3 (TOL2_C27210), ubiX4 (TOL2_C27410), ubiX5 (TOL2_C27600).
- trans,trans-Farnesyl diphosphate => di-trans,poly-cis-Undecaprenyl diphosphate. trans,trans-Farnesyl diphosphate + 8 Isopentenyl diphosphate <=> di-trans,poly-cis-Undecaprenyl diphosphate + 8 Diphosphate (R06447, EC 2.5.1.31). Catalysed by undecaprenyl diphosphate synthase: uppS (TOL2_C16390).
- trans,trans-Farnesyl diphosphate => all-trans-Octaprenyl diphosphate. trans,trans-Farnesyl diphosphate + 5 Isopentenyl diphosphate <=> all-trans-Octaprenyl diphosphate + 5 Diphosphate (R09248, EC 2.5.1.90). Catalysed by octaprenyl-diphosphate synthase: ispB (TOL2_C43070).
- S-Farnesyl protein => Protein C-terminal S-farnesyl-L-cysteine. S-Farnesyl protein + H2O <=> Protein C-terminal S-farnesyl-L-cysteine + Peptide (R09845, EC 3.4.24.84). Catalysed by STE24 endopeptidase: TOL2_C30170.

## Modules complete in this genome
- C10-C20 isoprenoid biosynthesis, bacteria (M00364)
